# ONIVA07G03590 targets (part 2 of 2)

Organism: Oryza nivara
Source: PlantRegMap
Method: promoter scan with the factor's binding motif, no further support

Genes with the motif in their promoter, continued:
ONIVA02G17110 ONIVA12G17180 ONIVA06G09590 ONIVA05G01460 ONIVA06G29420 ONIVA06G14900 ONIVA07G18850 ONIVA12G17710 ONIVA06G28520 ONIVA09G12190 ONIVA01G17650 ONIVA01G20880 ONIVA04G24040 ONIVA06G27520 ONIVA12G00950 ONIVA11G17780 EPlONIG00000001394 ONIVA09G20280 ONIVA03G02830 ONIVA12G08330 ONIVA05G28060 ONIVA08G07790 EPlONIG00000001893 ONIVA05G26190 ONIVA07G12190
ONIVA06G10550 ONIVA06G14520 ONIVA03G02580 EPlONIG00000001428 ONIVA07G24570 ONIVA11G01400 ONIVA08G14330 ONIVA12G13900 ONIVA09G03060 EPlONIG00000000540 ONIVA02G35930 ONIVA08G11510 ONIVA06G26500 ONIVA08G23710 ONIVA01G24050 ONIVA05G19550 ONIVA08G03740 ONIVA07G17960 ONIVA09G05610 ONIVA10G06100 ONIVA09G06370 ONIVA01G16710 ONIVA05G27200 ONIVA04G27520 ONIVA07G25750
ONIVA08G18510 ONIVA03G19820 ONIVA09G18100 ONIVA05G15060 ONIVA08G01080 ONIVA01G05520 ONIVA06G09350 ONIVA08G21540 ONIVA03G28070 ONIVA10G17750 ONIVA02G40930 ONIVA02G23960 ONIVA01G25430 ONIVA09G03640 ONIVA09G01860 ONIVA04G04610 ONIVA10G17630 ONIVA06G15620 ONIVA08G07750 ONIVA09G17190 ONIVA03G07160 ONIVA06G22040 ONIVA03G26070 ONIVA02G11700 ONIVA04G01950
ONIVA09G06270 ONIVA06G15250 ONIVA08G22040 ONIVA10G13080 ONIVA05G05580 ONIVA07G20520 ONIVA03G17160 ONIVA01G47530 ONIVA05G00410 EPlONIG00000000522 ONIVA08G11390 ONIVA02G03250 ONIVA02G26740 ONIVA07G07900 ONIVA01G19780 ONIVA07G10500 ONIVA02G18130 ONIVA12G07690 ONIVA11G05450 ONIVA08G11870 ONIVA09G20910 ONIVA02G23310 ONIVA01G11000 ONIVA08G15520 EPlONIG00000000698
ONIVA07G02780 ONIVA08G04550 ONIVA01G48480 ONIVA12G18690 ONIVA08G26580 ONIVA05G22680 ONIVA01G51540 ONIVA02G02920 ONIVA10G21660 ONIVA12G11740 ONIVA07G02430 ONIVA02G33840 ONIVA10G00220 ONIVA01G34780 ONIVA01G45060 EPlONIG00000001505 ONIVA06G16600 ONIVA06G05570 ONIVA07G04450 ONIVA02G32920 ONIVA01G06640 ONIVA05G11060 ONIVA08G19160 ONIVA08G26240 ONIVA01G26610
ONIVA09G03460 ONIVA01G29290 EPlONIG00000001144 ONIVA02G40620 ONIVA06G23470 ONIVA01G32660 ONIVA10G10570 ONIVA04G16510 ONIVA11G01910 ONIVA03G24290 ONIVA03G03100 ONIVA06G17380 ONIVA12G06920 ONIVA10G14400 ONIVA03G02560 ONIVA04G27320 ONIVA06G15990 ONIVA10G00810 ONIVA09G07400 ONIVA11G11570 ONIVA06G08710 ONIVA06G03560 ONIVA03G18570 ONIVA07G06200 EPlONIG00000001019
ONIVA08G17820 ONIVA11G12620 ONIVA07G15380 ONIVA05G04570 ONIVA04G10030 ONIVA12G17250 ONIVA02G15570 ONIVA03G22700 ONIVA01G49160 ONIVA11G16290 ONIVA07G20650 ONIVA07G23680 ONIVA04G23710 ONIVA05G21180 ONIVA04G12090 ONIVA12G16180 ONIVA07G02540 ONIVA01G16610 ONIVA03G37080 ONIVA11G18060 ONIVA05G11080 ONIVA12G13360 ONIVA11G13160 ONIVA05G07700 ONIVA09G06520
ONIVA09G16730 ONIVA09G10140 EPlONIG00000000908 ONIVA12G17030 ONIVA09G16850 ONIVA02G06530 ONIVA06G28060 ONIVA03G33950 ONIVA10G19570 ONIVA04G19580 ONIVA03G06170 ONIVA07G16390 ONIVA10G12930 ONIVA12G07330 ONIVA10G14610 ONIVA02G20650 ONIVA08G17250 EPlONIG00000000755 ONIVA01G48660 ONIVA02G36920 ONIVA01G43530 ONIVA05G02610 ONIVA10G20300 ONIVA08G07430 ONIVA06G06130
ONIVA08G10980 ONIVA05G16560 ONIVA05G00870 EPlONIG00000001371 ONIVA08G11520 ONIVA03G43620 ONIVA03G13250 ONIVA02G38440 ONIVA10G20070 ONIVA02G35400 ONIVA02G23550 ONIVA12G10740 EPlONIG00000000412 ONIVA04G01910 ONIVA09G04680 ONIVA06G29200 ONIVA10G21960 ONIVA05G09590 ONIVA03G35330 ONIVA01G32670 ONIVA04G28680 ONIVA07G04110 ONIVA01G43400 ONIVA10G21190 ONIVA11G20730
ONIVA10G19450 ONIVA03G04430 ONIVA05G30270 ONIVA02G08030 ONIVA09G01530 ONIVA05G23120 ONIVA03G06780 ONIVA08G03290 ONIVA02G32910 ONIVA01G43020 ONIVA09G00260 ONIVA02G21280 ONIVA11G19900 ONIVA02G34240 ONIVA09G20090 ONIVA01G45200 ONIVA01G30640 ONIVA09G09210 EPlONIG00000001015 ONIVA08G01650 ONIVA08G22630 ONIVA10G09690 ONIVA02G40780 ONIVA08G12440 ONIVA01G05720
ONIVA06G23210 ONIVA03G40290 ONIVA08G25420 ONIVA02G20860 ONIVA10G01190 ONIVA06G16380 ONIVA03G12330 ONIVA07G18210 ONIVA02G19080 EPlONIG00000000753 ONIVA06G12230 ONIVA10G14810 ONIVA01G16960 ONIVA07G20890 ONIVA11G20710 ONIVA05G23950 ONIVA02G07810 ONIVA09G20570 ONIVA10G14140 ONIVA12G17210 ONIVA08G07770 EPlONIG00000000451 ONIVA01G42270 ONIVA06G17690 ONIVA02G02630
ONIVA12G04330 ONIVA12G13210 ONIVA02G19800 ONIVA02G16000 ONIVA08G22400 ONIVA04G00310 EPlONIG00000000582 EPlONIG00000000562 ONIVA05G24130 ONIVA11G07210 ONIVA11G18610 ONIVA01G07170 ONIVA03G11650 ONIVA04G05580 ONIVA05G25850 ONIVA08G25850 ONIVA06G22370 ONIVA10G07130 ONIVA09G19210 ONIVA04G14570 EPlONIG00000001254 EPlONIG00000000489 ONIVA07G20630 ONIVA04G03590 ONIVA01G15030
EPlONIG00000001794 ONIVA05G07180 ONIVA05G00320 ONIVA08G18980 ONIVA01G51250 ONIVA05G20740 ONIVA04G05650 ONIVA01G50290 ONIVA09G03000 ONIVA10G18420 ONIVA10G15250 ONIVA08G05780 ONIVA10G18640 ONIVA02G37380 ONIVA05G21490 ONIVA02G31400 ONIVA02G02030 ONIVA09G07640 EPlONIG00000000031 ONIVA04G22350 ONIVA01G46820 ONIVA11G02130 ONIVA06G09030 ONIVA04G11150 ONIVA03G24200
ONIVA08G06470 ONIVA11G14270 EPlONIG00000001319 ONIVA07G04480 ONIVA06G23450 ONIVA06G27550 ONIVA08G22330 ONIVA01G06220 ONIVA05G29020 ONIVA01G02550 ONIVA01G00440 ONIVA01G46970 ONIVA09G13520 ONIVA03G18710 ONIVA07G05310 ONIVA05G22250 ONIVA11G10820 ONIVA03G04250 ONIVA03G41720 ONIVA02G24200 ONIVA07G23050 ONIVA01G49230 ONIVA02G23250 ONIVA05G14910 ONIVA01G15760
ONIVA03G38660 ONIVA01G24410 ONIVA12G11130 ONIVA12G17650 ONIVA07G03100 ONIVA04G02990 ONIVA01G17900 ONIVA05G26930 ONIVA01G36850 ONIVA03G24260 ONIVA07G06140 ONIVA04G00240 ONIVA08G06540 EPlONIG00000001888 ONIVA03G39720 ONIVA12G08040 ONIVA03G07580 ONIVA08G01130 ONIVA03G40560 ONIVA10G19000 ONIVA02G07020 ONIVA12G18270 ONIVA03G29540 ONIVA05G23590 ONIVA04G11580
ONIVA12G07060 ONIVA02G21580 ONIVA06G10330 ONIVA03G00060 ONIVA07G09650 ONIVA11G12700 ONIVA01G02380 ONIVA01G23370 ONIVA02G12710 ONIVA05G30310 ONIVA03G17800 ONIVA02G37940 ONIVA07G04100 EPlONIG00000001607 ONIVA05G05670 ONIVA02G25990 ONIVA05G25730 ONIVA03G22220 ONIVA05G08670 ONIVA11G09240 ONIVA08G26370 ONIVA07G06030 ONIVA01G18940 ONIVA06G16730 ONIVA04G27700
ONIVA08G26810 ONIVA11G04050 ONIVA05G16740 ONIVA02G15840 ONIVA09G13640 ONIVA10G14280 ONIVA02G09910 ONIVA01G01850 ONIVA02G34960 ONIVA05G24540 ONIVA10G20190 ONIVA11G21970 ONIVA03G33820 EPlONIG00000000851 ONIVA03G07910 ONIVA06G22230 ONIVA07G16670 ONIVA01G52110 ONIVA08G01000 ONIVA08G11970 ONIVA02G36630 ONIVA02G22980 ONIVA02G07210 ONIVA09G12270 ONIVA05G20830
ONIVA05G23380 ONIVA11G08020 ONIVA05G29620 ONIVA02G37110 ONIVA08G03640 ONIVA12G02670 ONIVA07G09590 ONIVA01G08390 ONIVA01G00710 ONIVA10G18540 ONIVA09G00030 ONIVA05G06120 ONIVA01G45520 ONIVA11G18940 ONIVA05G27770 ONIVA02G05770 ONIVA11G15860 ONIVA02G25360 ONIVA08G10990 ONIVA06G10990 ONIVA07G17760 ONIVA08G25840 ONIVA01G33150 ONIVA02G24950 ONIVA07G17660
ONIVA10G06430 ONIVA10G13300 ONIVA09G11500 ONIVA06G17830 ONIVA04G02210 ONIVA04G07270 ONIVA01G20790 ONIVA06G18810 ONIVA06G28190 ONIVA06G24360 ONIVA01G06920 ONIVA11G17770 ONIVA11G02760 ONIVA01G25610 ONIVA02G26550 ONIVA02G08310 ONIVA06G10690 ONIVA09G06850 ONIVA08G17200 ONIVA10G20050 EPlONIG00000000638 ONIVA09G12290 ONIVA10G00450 ONIVA06G14270 ONIVA01G10630
ONIVA10G11490 ONIVA03G14680 ONIVA10G17370 ONIVA08G08610 ONIVA07G20090 ONIVA12G02190 ONIVA12G06980 ONIVA04G07450 ONIVA01G09040 ONIVA07G01770 ONIVA09G05470 ONIVA01G19410 ONIVA02G14880 ONIVA01G49110 ONIVA03G22100 ONIVA04G11270 ONIVA05G21860 ONIVA01G44860 ONIVA07G08120 ONIVA04G01870 ONIVA05G04520 ONIVA04G23840 ONIVA12G14570 ONIVA03G29250 ONIVA01G50150
ONIVA03G34210 EPlONIG00000000504 ONIVA02G04880 ONIVA03G29850 ONIVA04G19750 ONIVA01G17950 EPlONIG00000001393 ONIVA03G24350 ONIVA05G15030 ONIVA04G07570 ONIVA12G04010 EPlONIG00000000167 ONIVA04G15090 ONIVA02G19470 ONIVA06G00120 ONIVA03G37450 ONIVA06G09690 ONIVA04G22120 ONIVA06G26940 ONIVA12G12470 EPlONIG00000001128 ONIVA06G24480 ONIVA05G15590 ONIVA01G15190 ONIVA08G13680
EPlONIG00000001554 ONIVA04G14710 ONIVA04G08760 ONIVA01G38010 ONIVA03G33020 ONIVA11G10290 ONIVA09G02980 ONIVA12G07580 ONIVA04G20420 ONIVA02G40590 ONIVA06G13170 ONIVA06G06170 ONIVA08G14950 ONIVA07G15820 ONIVA03G16860 EPlONIG00000000889 ONIVA08G21730 ONIVA02G28860 ONIVA08G23790 ONIVA12G11180 ONIVA11G18620 ONIVA08G04330 ONIVA12G18750 ONIVA07G22150 EPlONIG00000001088
EPlONIG00000001421 ONIVA07G15460 ONIVA04G27370 EPlONIG00000001412 ONIVA02G17370 ONIVA08G21660 ONIVA10G17290 ONIVA04G12480 ONIVA03G18970 ONIVA01G39800 ONIVA09G00380 EPlONIG00000000849 ONIVA10G15370 ONIVA06G15780 EPlONIG00000001341 ONIVA08G22850 ONIVA02G31630 ONIVA01G46930 EPlONIG00000001872 ONIVA08G21110 ONIVA05G22910 ONIVA07G04500 ONIVA03G15830 ONIVA05G03140 ONIVA03G42920
ONIVA09G20100 ONIVA08G05500 ONIVA06G04680 ONIVA02G22900 ONIVA01G38760 ONIVA11G08390 ONIVA03G19110 ONIVA06G03640 ONIVA01G36660 EPlONIG00000001889 ONIVA12G10730 ONIVA04G15350 EPlONIG00000000758 ONIVA08G21920 ONIVA12G13090 ONIVA05G11280 ONIVA10G04850 ONIVA12G11170 ONIVA06G02140 ONIVA10G00280 ONIVA02G31880 ONIVA03G42560 ONIVA01G45500 ONIVA02G35140 ONIVA01G40410
ONIVA05G17120 ONIVA07G01780 ONIVA10G20240 ONIVA05G10260 EPlONIG00000000864 ONIVA03G18840 ONIVA01G52170 ONIVA06G03220 ONIVA10G11050 ONIVA04G10440 ONIVA09G10940 ONIVA02G15960 ONIVA10G17510 ONIVA03G18490 EPlONIG00000000927 ONIVA06G05900 ONIVA12G18200 ONIVA03G30770 ONIVA07G27190 ONIVA01G18250 ONIVA05G22900 ONIVA10G00270 ONIVA11G13690 ONIVA04G06290 ONIVA03G01380
ONIVA02G16530 ONIVA10G22160 ONIVA06G07520 ONIVA03G02810 ONIVA06G04910 ONIVA07G09770 ONIVA10G20440 ONIVA02G11180 ONIVA08G14410 ONIVA09G18010 ONIVA02G35240 ONIVA03G30150 ONIVA06G08700 ONIVA02G28340 EPlONIG00000001823 ONIVA08G08010 ONIVA03G27620 ONIVA04G07390 ONIVA02G06880 ONIVA07G15490 ONIVA04G23950 ONIVA02G29450 ONIVA10G09730 ONIVA02G35160 ONIVA07G05300
ONIVA10G08660 ONIVA08G21760 ONIVA05G11170 ONIVA06G02580 ONIVA12G02730 ONIVA06G28860 ONIVA02G21270 ONIVA02G38050 ONIVA08G11060 ONIVA09G15160 ONIVA03G17240 ONIVA06G05820 ONIVA02G20450 ONIVA04G26060 ONIVA06G26190 ONIVA10G10870 ONIVA05G20620 ONIVA03G33850 ONIVA01G01560 ONIVA01G17270 ONIVA10G09420 ONIVA06G24430 ONIVA01G08200 ONIVA02G37800 ONIVA03G35470
ONIVA05G16660 ONIVA06G01150 ONIVA01G45620 ONIVA01G25110 ONIVA10G07540 ONIVA01G37800 ONIVA08G14470 ONIVA07G02400 ONIVA01G24250 ONIVA05G04880 ONIVA05G22530 ONIVA11G08870 ONIVA04G02070 ONIVA02G09000 ONIVA07G10920 ONIVA04G26720 ONIVA04G08440 ONIVA02G25820 ONIVA06G15520 ONIVA02G29100 ONIVA04G08580 ONIVA06G24300 ONIVA05G00210 ONIVA09G14150 ONIVA11G04970
ONIVA02G37500 ONIVA08G00680 ONIVA12G03730 ONIVA01G17340 ONIVA09G13020 ONIVA05G20130 ONIVA04G19670 ONIVA11G22620 ONIVA04G00050 ONIVA02G15830 EPlONIG00000000322 ONIVA10G00210 ONIVA02G02010 ONIVA01G23120 ONIVA01G06610 ONIVA08G11070 ONIVA06G29220 ONIVA12G16410 ONIVA01G05200 ONIVA01G05170 ONIVA05G18530 ONIVA03G34350 ONIVA01G25230 ONIVA10G08560 ONIVA11G00960
EPlONIG00000000457 ONIVA05G11550 ONIVA05G14050 ONIVA10G10770 ONIVA04G21820 ONIVA06G05750 ONIVA02G06210 ONIVA07G25840 ONIVA05G00130 ONIVA01G44670 ONIVA07G04910 ONIVA04G06470 ONIVA01G24000 ONIVA01G42160 ONIVA03G20440 ONIVA02G08460 ONIVA03G38420 ONIVA01G08160 ONIVA01G35620 ONIVA10G12470 ONIVA08G15340 ONIVA11G09350 ONIVA07G16370 ONIVA04G12530 ONIVA09G17840
ONIVA11G18640 ONIVA05G00310 ONIVA09G15960 ONIVA01G24490 ONIVA02G13020 ONIVA04G23040 ONIVA03G28260 ONIVA01G33060 ONIVA06G24060 ONIVA09G00100 ONIVA01G47490 ONIVA01G18350 ONIVA10G19790 ONIVA06G23030 ONIVA11G11730 EPlONIG00000000011 ONIVA03G15840 EPlONIG00000000140 ONIVA05G09540 ONIVA08G09500 ONIVA11G22700 ONIVA05G18610 ONIVA08G02200 ONIVA01G27920 ONIVA08G11920
ONIVA05G24950 ONIVA03G09110 ONIVA10G17720 EPlONIG00000001657 ONIVA07G02740 ONIVA05G11020 ONIVA06G30180 ONIVA06G23220 ONIVA10G14670 ONIVA01G33530 ONIVA11G09250 ONIVA06G29210 ONIVA03G28060 ONIVA06G29660 ONIVA03G32030 EPlONIG00000001278 ONIVA07G18760 ONIVA02G01320 ONIVA01G05650 ONIVA03G30540 EPlONIG00000001715 ONIVA04G01190 ONIVA02G08970 ONIVA05G08880 ONIVA02G39240
ONIVA07G20760 ONIVA10G18440 ONIVA11G03070 ONIVA12G16720 ONIVA12G17700 ONIVA03G23850 ONIVA05G12070 ONIVA01G04530 ONIVA09G02030 ONIVA06G04410 ONIVA02G14920 ONIVA11G17420 ONIVA05G27670 ONIVA09G10420 ONIVA04G19740 EPlONIG00000001074 ONIVA05G21870 ONIVA06G09630 ONIVA05G28160 ONIVA12G09710 ONIVA02G13820 ONIVA04G13430 ONIVA01G39820 ONIVA04G28540 EPlONIG00000001236
ONIVA10G15960 ONIVA10G11660 ONIVA11G12330 ONIVA09G17210 ONIVA03G19070 ONIVA01G06480 EPlONIG00000001352 ONIVA02G05740 ONIVA03G28620 ONIVA03G33050 ONIVA04G27380 ONIVA06G13760 ONIVA08G06020 ONIVA06G09540 ONIVA10G01590 ONIVA07G02080 ONIVA01G24530 ONIVA07G11910 ONIVA07G19600 ONIVA04G11470 ONIVA08G19940 ONIVA09G10490 ONIVA12G08870 ONIVA09G11320 ONIVA09G02340
ONIVA03G39070 ONIVA07G22430 ONIVA08G18820 ONIVA01G49820 ONIVA12G04000 ONIVA02G10410 ONIVA03G38860 ONIVA02G01690 ONIVA04G28420 ONIVA01G08820 ONIVA12G04280 ONIVA06G25570 ONIVA05G17560 EPlONIG00000000195 ONIVA03G25900 ONIVA02G31200 ONIVA01G35720 EPlONIG00000000482 ONIVA08G17730 ONIVA01G16010 ONIVA05G29510 ONIVA05G14720 ONIVA02G25930 ONIVA08G11890 ONIVA01G21690
ONIVA09G09000 EPlONIG00000001862 ONIVA07G03330 ONIVA07G04700 ONIVA01G25400 ONIVA04G06710 ONIVA07G18220 ONIVA09G14630 ONIVA05G21670 ONIVA03G09630 ONIVA10G09670 ONIVA01G06730 ONIVA03G06390 ONIVA06G25230 ONIVA10G10650 ONIVA01G03660 ONIVA06G08650 ONIVA08G25430 EPlONIG00000000783 ONIVA12G14230 EPlONIG00000000546 ONIVA06G05870 ONIVA06G30270 ONIVA05G13900 ONIVA01G49780
ONIVA06G10150 ONIVA06G09260 ONIVA10G21200 ONIVA02G14100 ONIVA10G11270 ONIVA01G37110 ONIVA01G07570 ONIVA08G06580 ONIVA01G25420 ONIVA05G27580 ONIVA01G07150 ONIVA12G06830 ONIVA03G34880 ONIVA12G11340 ONIVA06G13090 ONIVA09G09910 ONIVA12G09920 ONIVA02G12840 ONIVA02G37520 ONIVA03G39690 ONIVA08G17740 ONIVA05G00500 ONIVA02G32120 ONIVA06G01570 ONIVA01G49000
ONIVA04G09690 ONIVA02G02450 ONIVA09G03530 ONIVA06G18690 ONIVA11G08250 ONIVA10G10810 ONIVA01G27090 ONIVA03G18260 ONIVA01G34040 EPlONIG00000001237 ONIVA11G12390 ONIVA11G02580 ONIVA03G11080 ONIVA06G17340 ONIVA05G13450 ONIVA03G00740 ONIVA02G04490 ONIVA03G01880 ONIVA04G25460 ONIVA06G14240 ONIVA04G14780 ONIVA11G12270 ONIVA04G18530 ONIVA04G18920 ONIVA09G18340
ONIVA03G00640 ONIVA01G47460 ONIVA01G19770 ONIVA02G35920 ONIVA11G04530 ONIVA02G40670 ONIVA03G41780 ONIVA09G08900 ONIVA08G21970 ONIVA12G15480 ONIVA05G14870 EPlONIG00000000026 ONIVA04G20000 ONIVA03G05570 ONIVA12G01210 ONIVA02G37440 ONIVA07G08180 ONIVA02G25470 ONIVA11G13030 ONIVA11G20660 ONIVA03G22850 ONIVA11G14990 ONIVA10G16690 ONIVA01G16640 ONIVA01G32530
ONIVA12G04160 ONIVA01G30410 ONIVA09G16960 ONIVA01G15440 ONIVA10G09280 ONIVA05G01990 ONIVA02G05050 ONIVA09G01610 ONIVA11G18390 ONIVA05G23430 ONIVA04G22130 ONIVA01G44720 ONIVA07G24400 EPlONIG00000001589 EPlONIG00000001591 ONIVA01G03100 ONIVA08G10630 ONIVA07G12520 ONIVA07G00110 ONIVA01G27730 ONIVA02G23080 ONIVA01G45090 ONIVA01G35950 ONIVA09G01410 ONIVA03G40040
ONIVA03G32180 ONIVA08G06940 ONIVA02G34040 ONIVA02G24470 ONIVA01G24700 ONIVA05G02680 ONIVA01G06230 ONIVA09G03350 ONIVA10G16250 ONIVA05G28790 ONIVA03G04620 ONIVA02G35960 ONIVA03G02080 ONIVA09G13510 ONIVA10G02580 ONIVA03G12850 ONIVA01G10820 ONIVA12G12050 ONIVA10G12500 ONIVA06G03550 ONIVA08G04240 ONIVA01G51720 ONIVA02G24960 ONIVA01G30500 ONIVA12G16830
ONIVA01G47200 ONIVA02G08320 EPlONIG00000000679 ONIVA04G24580 ONIVA07G02410 ONIVA02G24870 ONIVA01G11150 ONIVA02G27550 ONIVA03G18900 EPlONIG00000001218 ONIVA11G19790 ONIVA11G04950 EPlONIG00000000242 ONIVA01G00520 ONIVA02G20400 ONIVA06G07510 ONIVA12G18710 ONIVA09G16620 ONIVA02G25850 ONIVA09G03300 ONIVA02G00560 ONIVA12G14600 ONIVA03G34640 ONIVA01G18660 ONIVA11G17980
ONIVA02G08470 ONIVA01G26280 ONIVA03G16960 ONIVA01G31530 ONIVA02G15600 EPlONIG00000001602 ONIVA02G11370 EPlONIG00000000403 ONIVA02G38190 ONIVA04G24830 ONIVA01G16270 ONIVA12G07150 ONIVA01G32830 EPlONIG00000000779 ONIVA05G19770 ONIVA08G16150 ONIVA03G25500 ONIVA03G13030 EPlONIG00000001708 ONIVA04G16570 ONIVA10G03070 ONIVA01G20560 ONIVA05G09240 ONIVA02G22190 ONIVA01G17070
EPlONIG00000000098 ONIVA07G08600 ONIVA08G22250 ONIVA01G10880 ONIVA09G02810 ONIVA03G40250 ONIVA05G02240 ONIVA12G09300 ONIVA09G16320 ONIVA01G44600 ONIVA06G12600 ONIVA01G46990 ONIVA04G11930 ONIVA01G50750 ONIVA04G18810 ONIVA01G23740 ONIVA04G18020 ONIVA11G07870 ONIVA02G35560 ONIVA07G22760 ONIVA03G10170 ONIVA06G29170 EPlONIG00000001812 ONIVA09G15590 ONIVA03G26270
ONIVA01G42390 ONIVA06G11400 ONIVA03G27900 ONIVA01G18240 ONIVA07G00950 EPlONIG00000001633 EPlONIG00000000452 ONIVA04G12100 ONIVA06G12950 ONIVA01G19330 ONIVA12G02530 ONIVA03G19370 ONIVA05G23520 ONIVA04G26330 ONIVA02G10210 ONIVA04G09020 ONIVA12G10760 ONIVA06G12560 ONIVA09G03890 ONIVA12G07070 EPlONIG00000001045 ONIVA06G06890 ONIVA05G10650 ONIVA10G08940 ONIVA07G24580
ONIVA02G28510 ONIVA06G08680 ONIVA01G48450 ONIVA05G18280 ONIVA11G18630 EPlONIG00000001337 ONIVA07G02280 ONIVA07G03710 ONIVA09G09600 ONIVA05G16200 ONIVA08G16170 ONIVA01G05990 ONIVA04G08230 ONIVA03G25040 ONIVA07G02980 EPlONIG00000001227 ONIVA04G26020 ONIVA12G18240 ONIVA06G23290 ONIVA05G04370 ONIVA01G39840 ONIVA07G26730 ONIVA10G11960 ONIVA01G36500 ONIVA04G29030
ONIVA08G17080 ONIVA03G42990 ONIVA09G09770 ONIVA03G16080 ONIVA01G33430 ONIVA04G12120 ONIVA07G18020 ONIVA06G24050 ONIVA04G20900 ONIVA09G02320 ONIVA02G39290 ONIVA11G07270 EPlONIG00000000534 ONIVA01G00890 ONIVA10G17810 ONIVA01G48460 ONIVA10G01420 ONIVA07G17250 ONIVA09G03970 ONIVA03G39680 ONIVA01G45280 ONIVA05G23930 ONIVA01G35260 ONIVA03G26710 EPlONIG00000000602
ONIVA12G05660 ONIVA11G05850 ONIVA09G20120 ONIVA02G21430 ONIVA04G17950 EPlONIG00000000811 ONIVA10G21560 ONIVA01G45910 ONIVA03G40810 ONIVA12G16310 ONIVA09G16520 ONIVA03G28100 ONIVA04G01460 ONIVA02G05550 ONIVA01G11020 ONIVA03G43110 ONIVA05G16480 ONIVA12G11270 ONIVA08G04050 ONIVA01G48520 ONIVA10G10080 ONIVA06G09060 ONIVA04G18880 ONIVA03G41320 EPlONIG00000000887
ONIVA02G40940 ONIVA01G47300 ONIVA04G21710 ONIVA02G07940 ONIVA05G08590 ONIVA02G09180 ONIVA03G18320 ONIVA02G10250 ONIVA01G31570 ONIVA03G39390 ONIVA03G17980 ONIVA10G03400 ONIVA08G26320 ONIVA02G20540 ONIVA08G05190 ONIVA04G03890 ONIVA01G34600 EPlONIG00000000014 ONIVA02G35900 EPlONIG00000000024 ONIVA01G48470 ONIVA06G28800 ONIVA02G04590 ONIVA12G13070 ONIVA10G02810
ONIVA04G13320 ONIVA09G11740 ONIVA11G20400 ONIVA12G11520 ONIVA05G15020 ONIVA04G11200 ONIVA07G25820 ONIVA05G07910 ONIVA09G05430 ONIVA06G10590 ONIVA11G03320 ONIVA06G26690 ONIVA06G26630 ONIVA06G02340 ONIVA04G26030 ONIVA06G24710 ONIVA10G21780 ONIVA03G10930 ONIVA02G20120 ONIVA05G03010 ONIVA06G29080 ONIVA10G12140 ONIVA03G36760 ONIVA01G15700 ONIVA03G28700
ONIVA07G07960 ONIVA07G04370 ONIVA03G28050 ONIVA10G10900 ONIVA04G23290 EPlONIG00000000785 ONIVA11G01740 ONIVA04G25500 ONIVA08G04850 ONIVA12G05510 ONIVA08G16550 ONIVA03G03480 ONIVA01G01790 ONIVA03G08830 ONIVA01G32050 ONIVA03G14130 ONIVA11G20410 ONIVA06G04470 ONIVA04G28640 EPlONIG00000001497 ONIVA07G15510 EPlONIG00000000712 ONIVA07G01790 ONIVA10G06270 ONIVA03G21690
ONIVA12G04990 ONIVA11G15480 ONIVA07G01370 ONIVA04G15020 ONIVA07G20300 ONIVA03G27590 ONIVA10G15980 ONIVA08G05720 EPlONIG00000001642 ONIVA03G24940 ONIVA10G21250 ONIVA12G03900 ONIVA10G14550 ONIVA05G25440 ONIVA03G14230 ONIVA04G24060 ONIVA01G22700 ONIVA03G40840 ONIVA01G22430 ONIVA02G22410 ONIVA04G29870 ONIVA09G16300 ONIVA09G16510 ONIVA01G20090 ONIVA08G04510
ONIVA11G22770 EPlONIG00000001523 ONIVA01G29550 ONIVA09G09020 EPlONIG00000001728 ONIVA04G19820 ONIVA01G13060 ONIVA01G30540 ONIVA05G15530 ONIVA12G14690 ONIVA06G26120 ONIVA01G48760 ONIVA06G15150 EPlONIG00000001698 ONIVA02G34230 ONIVA01G38570 ONIVA04G23330 ONIVA06G20050 ONIVA04G23530 EPlONIG00000000411 ONIVA05G09810 ONIVA04G21880 ONIVA02G25630 ONIVA12G04320 ONIVA07G21330
ONIVA11G14340 ONIVA02G16560 ONIVA10G10100 ONIVA10G11590 ONIVA07G24270 ONIVA10G03110 ONIVA11G05730 ONIVA09G07190 ONIVA03G38650 ONIVA05G18230 ONIVA01G30610 ONIVA08G14550 ONIVA07G19420 ONIVA01G04230 ONIVA07G01600 ONIVA03G24080 ONIVA03G19020 ONIVA01G25250 ONIVA05G11720 ONIVA09G13340 ONIVA03G15400 ONIVA10G16430 ONIVA10G13400 ONIVA07G13500 ONIVA03G17330
ONIVA08G05710 ONIVA07G17270 ONIVA09G08300 ONIVA05G24140 ONIVA04G02850 ONIVA07G10170 ONIVA01G00040 ONIVA06G18860 ONIVA10G07840 ONIVA01G18860 ONIVA03G15140 ONIVA04G15870 ONIVA12G17500 ONIVA10G03780 ONIVA03G39180 ONIVA07G12910 ONIVA09G20660 ONIVA06G12610 ONIVA10G06060 ONIVA03G21730 EPlONIG00000001253 ONIVA05G20440 ONIVA10G17250 ONIVA02G40310 ONIVA11G17540
ONIVA03G26060 ONIVA07G06360 ONIVA05G18220 ONIVA10G22050 ONIVA08G24630 ONIVA02G13580 ONIVA05G13780 ONIVA04G02610 ONIVA04G26730 ONIVA04G04850 ONIVA07G25850 ONIVA08G00130 ONIVA03G32150 ONIVA01G45960 ONIVA08G22790 ONIVA09G20750 ONIVA02G21420 ONIVA01G28810 EPlONIG00000001317 ONIVA05G14770 ONIVA10G12520 ONIVA08G18720 ONIVA06G06840 ONIVA03G00810 ONIVA06G09070
ONIVA03G38160 ONIVA10G00400 ONIVA08G01520 ONIVA12G08080 ONIVA04G17080 ONIVA02G15180 ONIVA09G02520 ONIVA03G42070 ONIVA03G03390 ONIVA07G20800 ONIVA04G02050 ONIVA04G02420 ONIVA08G24560 ONIVA01G08620 ONIVA01G19630 ONIVA05G05550 ONIVA08G22380 ONIVA05G04040 ONIVA08G21700 EPlONIG00000001575 ONIVA08G12420 ONIVA02G17520 ONIVA03G19920 ONIVA06G10190 ONIVA09G10480
ONIVA03G08880 ONIVA02G17770 ONIVA01G03940 ONIVA01G00740 ONIVA07G12670 ONIVA07G17600 ONIVA02G06930 ONIVA01G11580 ONIVA03G21130 ONIVA12G08610 EPlONIG00000000301 ONIVA07G25680 ONIVA12G00650 ONIVA11G11890 ONIVA01G14880 ONIVA10G01830 EPlONIG00000001388 ONIVA08G21140 ONIVA05G14730 ONIVA02G06620 EPlONIG00000001545 ONIVA07G20700 EPlONIG00000000888 EPlONIG00000001952 ONIVA06G20040
ONIVA02G36770 ONIVA01G51120 ONIVA08G04530 EPlONIG00000001580 ONIVA09G07080 ONIVA03G08900 ONIVA06G14880 ONIVA05G01860 ONIVA06G07260 ONIVA10G14850 ONIVA02G36930 ONIVA06G08330 ONIVA01G36330 ONIVA10G13860 ONIVA07G24700 ONIVA01G31730 ONIVA03G27490 EPlONIG00000001780 ONIVA02G00400 ONIVA12G04260 ONIVA04G21120 ONIVA05G18110 ONIVA07G23800 ONIVA08G15920 ONIVA11G13720
ONIVA12G04700 ONIVA05G12410 ONIVA05G25840 ONIVA07G15910 ONIVA01G04490 ONIVA11G16270 ONIVA03G36580 ONIVA05G04830 ONIVA04G24820 ONIVA06G06450 ONIVA10G19280 ONIVA06G00450 ONIVA12G10560 ONIVA02G19780 ONIVA06G11770 ONIVA02G20340 ONIVA03G09220 ONIVA03G01040 ONIVA11G14880 ONIVA03G14650 ONIVA11G16040 ONIVA06G20000 ONIVA10G01470 ONIVA06G01420 ONIVA12G05200
ONIVA08G00080 ONIVA11G23350 ONIVA04G08720 ONIVA07G24380 ONIVA11G06430 EPlONIG00000001408 ONIVA04G08550 ONIVA10G11800 ONIVA03G32230 ONIVA01G19110 ONIVA03G25820 ONIVA08G05180 EPlONIG00000000062 ONIVA10G07360 ONIVA05G17460 ONIVA01G07100 ONIVA01G22550 ONIVA06G02770 ONIVA01G28770 ONIVA01G41480 ONIVA11G12880 ONIVA06G15000 ONIVA02G29090 ONIVA09G15990 ONIVA02G02950
ONIVA05G24310 ONIVA10G05650 ONIVA03G23040 ONIVA01G36680 ONIVA04G19170 ONIVA01G08670 EPlONIG00000001672 ONIVA06G02500 EPlONIG00000000777 ONIVA07G21600 ONIVA01G34970 ONIVA11G17570 ONIVA05G08470 ONIVA11G07160 ONIVA05G26440 EPlONIG00000001284 ONIVA09G11590 ONIVA01G23640 ONIVA05G29940 ONIVA11G21270 ONIVA06G01840 ONIVA10G05820 ONIVA02G23770 ONIVA05G06590 ONIVA01G05550
ONIVA03G10190 ONIVA05G23180 ONIVA08G09350 ONIVA12G08670 ONIVA03G25420 ONIVA03G04410 ONIVA06G28010 ONIVA10G19780 EPlONIG00000000799 ONIVA02G38960 ONIVA01G40840 ONIVA10G10620 ONIVA12G06960 ONIVA01G01590 ONIVA02G29360 ONIVA04G11050 ONIVA03G28780 ONIVA01G42080 ONIVA02G00370 ONIVA08G25700 ONIVA02G06890 ONIVA03G39350 ONIVA03G10340 ONIVA07G26630 ONIVA05G08540
ONIVA05G13840 EPlONIG00000000323 ONIVA05G14260 ONIVA06G13530 ONIVA12G12110 ONIVA02G13350 ONIVA02G25510 ONIVA09G02960 EPlONIG00000000919 ONIVA04G08870 ONIVA01G01760 ONIVA01G20140 ONIVA01G37490
